Gut microbiome atlas model msp_0465: Lysine biosynthesis
Organism: unclassified Opitutae (metagenomic species pangenome msp_0465)
13 reactions.
The model file names no subsystems; reactions are grouped by the subsystem or pathway that their identifiers have in BiGG, VMH, KEGG or MetaCyc, so a group may be only a fragment of its pathway.

- H2O + N-acetyl-LL-2,6-diaminopimelate => Acetate + LL-2,6-Diaminopimelate in the cytosol. N6-Acetyl-LL-2,6-diaminoheptanedioate amidohydrolase (EC 3.5.1.47), no gene assigned.
- H2O + N-Succinyl-L-2,6-diaminopimelate <=> Succinate + LL-2,6-Diaminopimelate in the cytosol. N-Succinyl-LL-2,6-diaminoheptanedioate amidohydrolase (EC 3.5.1.18), no gene assigned.
- LL-2,6-Diaminopimelate <=> meso-2,6-Diaminopimelate in the cytosol. LL-2,6-Diaminoheptanedioate 2-epimerase (EC 5.1.1.7), no gene assigned.
- H+ + meso-2,6-Diaminopimelate => CO2 + L-Lysine in the cytosol. meso-2,6-Diaminoheptanedioate carboxy-lyase (EC 4.1.1.20), no gene assigned.
- NADH + 2-Oxoglutarate + L-Lysine + H+ => H2O + NAD + Saccharopine in the cytosol. N6-(L-1,3-Dicarboxypropyl)-L-lysine:NAD+ oxidoreductase (EC 1.5.1.7), no gene assigned.
- ATP + meso-2,6-Diaminopimelate + UDP-N-acetylmuramoyl-L-alanyl-D-glutamate => ADP + Phosphate + H+ + UDP-N-acetylmuramoyl-L-alanyl-D-gamma-glutamyl-meso-2-6-diaminopimelate in the cytosol. UDP-N-acetylmuramoyl-L-alanyl-D-glutamate:meso-2,6- (EC 6.3.2.13), no gene assigned.
- ATP + Ala-Ala + UDP-N-acetylmuramoyl-L-alanyl-D-gamma-glutamyl-meso-2-6-diaminopimelate => ADP + Phosphate + H+ + UDP-N-acetylmuramoyl-L-alanyl-D-glutamyl-6-carboxy-L-lysyl-D-alanyl- D-alanine in the cytosol. UDP-N-acetylmuramoyl-L-alanyl-D-glutamyl-meso-2,6- (EC 6.3.2.10, 6.3.2.15), no gene assigned.
- 2-Oxoglutarate + LL-2,6-Diaminopimelate => H2O + L-Glutamate + H+ + tetrahydrodipicolinate in the cytosol. LL-2,6-diaminoheptanedioate:2-oxoglutarate aminotransferase (EC 2.6.1.83), no gene assigned.
- 2-Oxoglutarate + N-acetyl-LL-2,6-diaminopimelate <=> L-Glutamate + L-2-Acetamido-6-oxopimelate in the cytosol. Acetyl-L,L-diaminopimelate aminotransferase (EC 2.6.1.-), no gene assigned.
- 2-Oxoglutarate + N-Succinyl-L-2,6-diaminopimelate <=> L-Glutamate + N-Succinyl-L-2-amino-6-oxopimelate in the cytosol. N-Succinyl-L-2,6-diaminoheptanedioate:2-ocoglytarate (EC 2.6.1.17), no gene assigned.
- H2O + Acetyl-CoA + tetrahydrodipicolinate <=> CoA + L-2-Acetamido-6-oxopimelate in the cytosol. Acetyl-CoA:L-2,3,4,5-tetrahydrodipicolinate N2-acetyltransferase (EC 2.3.1.89), no gene assigned.
- NAD + tetrahydrodipicolinate <=> NADH + H+ + Dihydrodipicolinate in the cytosol. 2,3,4,5-Tetrahydrodipicolinate:NAD+ oxidoreductase (EC 1.3.1.26), no gene assigned.
- NADP + tetrahydrodipicolinate <=> NADPH + H+ + Dihydrodipicolinate in the cytosol. 2,3,4,5-Tetrahydrodipicolinate:NADP+ oxidoreductase (EC 1.3.1.26), no gene assigned.